L-proline biosynthesis in Actinokineospora spheciospongiae

Class: Amino-acid biosynthesis. Proteins placed by automatic annotation (unreviewed entries).

Sub-pathway: L-glutamate 5-semialdehyde from L-glutamate
Step 1 of 2: glutamate 5-kinase (EC 2.7.2.11). Genes: proB (UO65_2732, W7IND0)
  L-glutamate + ATP = L-glutamyl 5-phosphate + ADP [RHEA:14877]

Sub-pathway: L-proline from L-glutamate 5-semialdehyde
Step 1 of 1: pyrroline-5-carboxylate reductase (EC 1.5.1.2). Genes: proC (UO65_1089, W7J2V8)
  L-proline + NAD(+) = (S)-1-pyrroline-5-carboxylate + NADH + 2 H(+) [RHEA:14105]
  L-proline + NADP(+) = (S)-1-pyrroline-5-carboxylate + NADPH + 2 H(+) [RHEA:14109]

Not placed at a step:
Other members. Genes: UO65_3005 (W7IXR5)
